A KEGG organism pathway
Organism: Egretta garzetta (little egret) (Eukaryotes > Animals > Birds > other Neoaves)
Derived from the reference map by orthology, which does not show that the pathway is active here.

## Interactions and regulation (reference wiring, genes placed by orthology)
- TLR2/104126737 [TLR2] activates RAC1 and the complex of MYD88 + TOLLIP + TIRAP.
- RAC1 activates PIK3CD group (PIK3CD, PIK3CB, PIK3CA, PIK3R2, PIK3R1, PIK3R3).
- PIK3CD group indirectly activates AKT3/AKT1.
- AKT3/AKT1 indirectly activates NFKB1.
- NFKB1 induces expression of IL1RN, IL6, IL12A/IL12B, 104127742 [IL8]/104127741 [IL8]/104127745 [IL8], 104131876 [CCL5] and 104131874 [CCL4]/104131875 [CCL4]/104130207 [CCL4].
- LY96 binds TLR4.
- TLR4 activates MYD88 and TICAM2.
- TICAM2 activates TICAM1.
- TICAM1 activates TRAF3 and the complex of TRAF6 + RIPK1.
- The complex of TRAF6 + RIPK1 activates MAP3K7.
- MAP3K7 activates IKBKB, MAP2K3/MAP2K6 and MAP2K4 by phosphorylation.
- IKBKB phosphorylates NFKBIA.
- NFKBIA inhibits NFKB1.
- MAP2K4 phosphorylates MAPK8/MAPK9/MAPK10.
- MAPK8/MAPK9/MAPK10 phosphorylates JUN.
- JUN induces expression of IL1RN, IL6, IL12A/IL12B, 104127742 [IL8]/104127741 [IL8]/104127745 [IL8], 104131876 [CCL5] and 104131874 [CCL4]/104131875 [CCL4]/104130207 [CCL4].
- MAP2K3/MAP2K6 phosphorylates MAPK11 group (MAPK11, MAPK13, MAPK14, MAPK12).
- MAPK11 group activates JUN.
- TRAF3 activates the complex of TBK1 + IKBKE.
- The complex of TBK1 + IKBKE activates IRF7 by phosphorylation.
- IRF7 induces expression of 104128161 [IFNA]/104123041 [IFNA].
- MYD88 activates IRAK4 and FADD.
- FADD activates CASP8.
- IRAK4 activates TRAF6.
- TRAF6 activates MAP3K7.
- 104128479 [TLR6] binds TLR2/104126737 [TLR2].
- The complex of MYD88 + TIRAP activates TRAF6.
- TAB1 binds TAB2 and MAP3K7.
- The complex of IKBKB + CHUK activates NFKB1.
- TLR5 activates MYD88.
- RIPK1 inhibits TRAF6.
- MAP3K8 inhibits NFKB1.
- MAP3K8 phosphorylates MAP2K1/MAP2K2.
- MAP2K1/MAP2K2 phosphorylates MAPK1.
- MAPK1 activates JUN.
- TLR3 activates TICAM1.
- TLR7 binds MYD88.
- IRAK4 binds TRAF6.
- TRAF6 activates IRF7 by phosphorylation.
- SPP1 activates IRF7.
- CHUK phosphorylates IRF7.
- 104128161 [IFNA]/104123041 [IFNA] activates IFNAR1/IFNAR2.
- IFNAR1/IFNAR2 activates JAK1 and TYK2.
- TYK2 activates STAT1.
- JAK1 activates STAT1.

## Genes
- 104126737: toll-like receptor 2 type-1 [K10159]
- TLR2 (104126791): LOW QUALITY PROTEIN: toll-like receptor 2 [K10159]
- 104128479: toll-like receptor 6 [K10169]
- LY96 (104122377): lymphocyte antigen 96 [K05400]
- TLR3 (104129483): toll-like receptor 3 [K05401]
- TLR4 (104122702): LOW QUALITY PROTEIN: toll-like receptor 4 [K10160]
- TLR5 (104124726): toll-like receptor 5 [K10168]
- TLR7 (104132980): toll-like receptor 7 [K05404]
- RAC1 (104135819): ras-related C3 botulinum toxin substrate 1 [K04392]
- PIK3CD (104133065): phosphatidylinositol 4,5-bisphosphate 3-kinase catalytic subunit delta isoform [K00922; EC 2.7.1.153]
- PIK3CB (104135481): phosphatidylinositol 4,5-bisphosphate 3-kinase catalytic subunit beta isoform [K00922; EC 2.7.1.153]
- PIK3CA (104129991): phosphatidylinositol 4,5-bisphosphate 3-kinase catalytic subunit alpha isoform [K00922; EC 2.7.1.153]
- PIK3R2 (104135641): phosphatidylinositol 3-kinase regulatory subunit beta isoform X1 [K02649]
- PIK3R1 (104124880): phosphatidylinositol 3-kinase regulatory subunit alpha isoform X1 [K02649]
- PIK3R3 (104126253): phosphatidylinositol 3-kinase regulatory subunit gamma [K02649]
- AKT3 (104131524): RAC-gamma serine/threonine-protein kinase [K04456; EC 2.7.11.1]
- AKT1 (104125648): RAC-alpha serine/threonine-protein kinase isoform X1 [K04456; EC 2.7.11.1]
- TOLLIP (104124924): toll-interacting protein [K05402]
- MYD88 (104130985): myeloid differentiation primary response protein MyD88 [K04729]
- TIRAP (104129233): toll/interleukin-1 receptor domain-containing adapter protein [K05403]
- FADD (104124706): FAS-associated death domain protein [K02373]
- CASP8 (104130511): caspase-8 [K04398; EC 3.4.22.61]
- IRAK4 (104129331): interleukin-1 receptor-associated kinase 4 [K04733; EC 2.7.11.1]
- TRAF6 (104134046): TNF receptor-associated factor 6 isoform X1 [K03175; EC 2.3.2.27]
- TAB1 (104134239): TGF-beta-activated kinase 1 and MAP3K7-binding protein 1 [K04403]
- TAB2 (104133546): LOW QUALITY PROTEIN: TGF-beta-activated kinase 1 and MAP3K7-binding protein 2 [K04404]
- MAP3K7 (104135405): mitogen-activated protein kinase kinase kinase 7 isoform X1 [K04427; EC 2.7.11.25]
- CHUK (104125140): inhibitor of nuclear factor kappa-B kinase subunit alpha [K04467; EC 2.7.11.10]
- IKBKB (104135306): inhibitor of nuclear factor kappa-B kinase subunit beta [K07209; EC 2.7.11.10]
- NFKBIA (104133251): NF-kappa-B inhibitor alpha [K04734]
- NFKB1 (104122596): LOW QUALITY PROTEIN: nuclear factor NF-kappa-B p105 subunit-like [K02580]
- MAP3K8 (104133587): LOW QUALITY PROTEIN: mitogen-activated protein kinase kinase kinase 8 [K04415; EC 2.7.11.25]
- MAP2K1 (104133527): dual specificity mitogen-activated protein kinase kinase 1 [K04368; EC 2.7.12.2]
- MAP2K2 (104124397): dual specificity mitogen-activated protein kinase kinase 2 [K04369; EC 2.7.12.2]
- MAPK1 (104127223): mitogen-activated protein kinase 1 [K04371; EC 2.7.11.24]
- MAP2K3 (104132608): dual specificity mitogen-activated protein kinase kinase 3 [K04432; EC 2.7.12.2]
- MAP2K6 (104132828): dual specificity mitogen-activated protein kinase kinase 6 [K04433; EC 2.7.12.2]
- MAP2K4 (104133811): LOW QUALITY PROTEIN: dual specificity mitogen-activated protein kinase kinase 4 [K04430; EC 2.7.12.2]
- MAPK11 (104125693): mitogen-activated protein kinase 11 [K04441; EC 2.7.11.24]
- MAPK13 (104125710): mitogen-activated protein kinase 13 [K04441; EC 2.7.11.24]
- MAPK14 (104125751): mitogen-activated protein kinase 14 [K04441; EC 2.7.11.24]
- MAPK12 (104125670): mitogen-activated protein kinase 12 [K04441; EC 2.7.11.24]
- MAPK8 (104129145): mitogen-activated protein kinase 8 isoform X1 [K04440; EC 2.7.11.24]
- MAPK9 (104128427): mitogen-activated protein kinase 9 isoform X1 [K04440; EC 2.7.11.24]
- MAPK10 (104133994): mitogen-activated protein kinase 10 [K04440; EC 2.7.11.24]
- JUN (104123944): transcription factor AP-1 isoform X1 [K04448]
- IL1RN (104132895): interleukin-1 receptor antagonist protein [K04519]
- IL6 (104126108): interleukin-6 [K05405]
- IL12A (104122263): interleukin-12 subunit alpha [K05406]
- IL12B (104133653): interleukin-12 subunit beta [K05425]
- 104127742: interleukin-8-like [K10030]
- 104127741: interleukin-8 [K10030]
- 104127745: interleukin-8-like [K10030]
- 104131876: C-C motif chemokine 5-like [K12499]
- 104131874: C-C motif chemokine 4 homolog isoform X1 [K12964]
- 104131875: C-C motif chemokine 4-like [K12964]
- 104130207: C-C motif chemokine 4-like [K12964]
- TICAM2 (104124249): LOW QUALITY PROTEIN: TIR domain-containing adapter molecule 2 [K05409]
- TICAM1 (104124355): TIR domain-containing adapter molecule 1 [K05842]
- RIPK1 (104122827): receptor-interacting serine/threonine-protein kinase 1 [K02861; EC 2.7.11.1]
- IRF7 (104127102): interferon regulatory factor 7 [K09447]
- SPP1 (104127329): osteopontin [K06250]
- IKBKE (104134342): inhibitor of nuclear factor kappa-B kinase subunit epsilon [K07211; EC 2.7.11.10]
- TBK1 (104122201): serine/threonine-protein kinase TBK1 [K05410; EC 2.7.11.10]
- TRAF3 (104124519): TNF receptor-associated factor 3 isoform X1 [K03174]
- CD40 (104127954): tumor necrosis factor receptor superfamily member 5 [K03160]
- CD80 (104123018): T-lymphocyte activation antigen CD80 [K05412]
- CD86 (104126521): T-lymphocyte activation antigen CD86 [K05413]
- 104128161: interferon epsilon-like [K05414]
- 104123041: interferon beta-like [K05414]
- IFNAR1 (104128164): interferon alpha/beta receptor 1 [K05130]
- IFNAR2 (104128224): interferon alpha/beta receptor 2 [K05131]
- JAK1 (104123929): LOW QUALITY PROTEIN: tyrosine-protein kinase JAK1 [K11217; EC 2.7.10.2]
- TYK2 (104132292): non-receptor tyrosine-protein kinase TYK2 [K11219; EC 2.7.10.2]
- STAT1 (104130544): signal transducer and activator of transcription 1-alpha/beta isoform X1 [K11220]

Name of this pathway: Toll-like receptor signaling pathway - Egretta garzetta (little egret)
KEGG pathway egz04620
Class: Organismal Systems > Immune system

Specific families of pattern recognition receptors are responsible for detecting microbial pathogens and generating innate immune responses. Toll-like receptors (TLRs) are membrane-bound receptors identified as homologs of Toll in Drosophila. Mammalian TLRs are expressed on innate immune cells, such as macrophages and dendritic cells, and respond to the membrane components of Gram-positive or Gram-negative bacteria. Pathogen recognition by TLRs provokes rapid activation of innate immunity by inducing production of proinflammatory cytokines and upregulation of costimulatory molecules. TLR signaling pathways are separated into two groups: a MyD88-dependent pathway that leads to the production of proinflammatory cytokines with quick activation of NF-{kappa}B and MAPK, and a MyD88-independent pathway associated with the induction of IFN-beta and IFN-inducible genes, and maturation of dendritic cells with slow activation of NF-{kappa}B and MAPK.

## Related pathways
- MAPK signaling pathway; Cytokine-cytokine receptor interaction; Ubiquitin mediated proteolysis; Apoptosis
